Pathway: Sulfur metabolism - Agrobacterium radiobacter
KEGG pathway arai00920
Organism: Agrobacterium radiobacter (Prokaryotes > Bacteria > Alphaproteobacteria > Agrobacterium)
Derived from the reference map by orthology, which does not show that the pathway is active here.
Only part of this genome's gene assignments is listed here.
Class: Metabolism > Energy metabolism

Sulfur is an essential element for life and the metabolism of organic sulfur compounds plays an important role in the global sulfur cycle. Sulfur occurs in various oxidation states ranging from +6 in sulfate to -2 in sulfide (H2S). Sulfate reduction can occur in both an energy consuming assimilatory pathway and an energy producing dissimilatory pathway. The assimilatory pathway, which is found in a wide range of organisms, produces reduced sulfur compounds for the biosynthesis of S-containing amino acids and does not lead to direct excretion of sulfide. In the dissimilatory pathway, which is restricted to obligatory anaerobic bacterial and archaeal lineages, sulfate (or sulfur) is the terminal electron acceptor of the respiratory chain producing large quantities of inorganic sulfide. Both pathways start from the activation of sulfate by reaction with ATP to form adenylyl sulfate (APS). In the assimilatory pathway APS is converted to 3'-phosphoadenylyl sulfate (PAPS) and then reduced to sulfite, and sulfite is further reduced to sulfide by the assimilatory sulfite reductase. In the dissimilatory pathway APS is directly reduced to sulfite, and sulfite is further reduced to sulfide by the dissimilatory sulfite reductase. The capacity for oxidation of sulfur is quite widespread among bacteria and archaea, comprising phototrophs and chemolithoautotrophs. The SOX (sulfur-oxidation) system is a well-known sulfur oxidation pathway and is found in both photosynthetic and non-photosynthetic sulfur-oxidizing bacteria. Green sulfur bacteria and purple sulfur bacteria carry out anoxygenic photosynthesis with reduced sulfur compounds such as sulfide and elemental sulfur, as well as thiosulfate (in some species with the SOX system), as the electron donor for photoautotrophic growth. In some chemolithoautotrophic sulfur oxidizers (such as Thiobacillus denitrificans), it has been suggested that dissimilatory sulfur reduction enzymes operate in the reverse direction, forming a sulfur oxidation pathway from sulfite to APS and then to sulfate.

Reactions:
- Sulfate <=> Adenylyl sulfate. ATP + Sulfate <=> Diphosphate + Adenylyl sulfate (R00529, EC 2.7.7.4). Catalysed by sulfate adenylyltransferase subunit 1: cysN (ACN9MK_02255); sulfate adenylyltransferase subunit 2: cysD (ACN9MK_02260).
- L-Serine => O-Acetyl-L-serine. L-Serine + Acetyl-CoA <=> O-Acetyl-L-serine + CoA (R00586, EC 2.3.1.30). Catalysed by serine O-acetyltransferase: cysE (ACN9MK_06260).
- 3'-Phosphoadenylyl sulfate => Adenylyl sulfate. 3'-Phosphoadenylyl sulfate + H2O <=> Adenylyl sulfate + Orthophosphate (R00508, EC 3.1.3.7). Catalysed by 3'(2'), 5'-bisphosphate nucleotidase: cysQ (ACN9MK_10510).
- Thiosulfate => Sulfite. Thiosulfate + Cyanide ion <=> Sulfite + Thiocyanate (R01931, EC 2.8.1.1). Catalysed by thiosulfate/3-mercaptopyruvate sulfurtransferase: ACN9MK_21600.
- L-Homoserine => O-Succinyl-L-homoserine. Succinyl-CoA + L-Homoserine <=> CoA + O-Succinyl-L-homoserine (R01777, EC 2.3.1.46). Catalysed by homoserine O-succinyltransferase/O-acetyltransferase: metA (ACN9MK_12015).

Other genes on the map:
- cysT (ACN9MK_02280): sulfate/thiosulfate transport system permease protein [K02046]
- cysT (ACN9MK_21245): sulfate/thiosulfate transport system permease protein [K02046]
- cysP (ACN9MK_21240): sulfate/thiosulfate transport system substrate-binding protein [K02048]

Modules complete in this genome:
- Cysteine biosynthesis, serine => cysteine (M00021)
